Organism: Fusarium denticulatum. Proteins placed by automatic annotation (unreviewed entries).

Sub-pathway: (S)-3-hydroxy-3-methylglutaryl-CoA from 3-isovaleryl-CoA
Step 2 of 3: methylcrotonoyl-CoA carboxylase (EC 6.4.1.4). Genes: FDENT_1931 (A0A8H6CVF5)
  3-methylbut-2-enoyl-CoA + hydrogencarbonate + ATP = 3-methyl-(2E)-glutaconyl-CoA + ADP + phosphate + H(+) [RHEA:13589]

Pathway: L-leucine degradation (amino-acid degradation) in Fusarium denticulatum.
